Organism: Anaplasma platys. Proteins placed by automatic annotation (unreviewed entries).

Member: 4-hydroxybenzoate polyprenyltransferase (EC 2.5.1.39). Genes: ubiA (ANPL_01340, A0A858PXT3)
  all-trans-octaprenyl diphosphate + 4-hydroxybenzoate = 4-hydroxy-3-(all-trans-octaprenyl)benzoate + diphosphate [RHEA:27782]
Member: 2-methoxy-6-polyprenyl-1,4-benzoquinol methylase (EC 2.1.1.201); demethylmenaquinone methyltransferase (EC 2.1.1.163). Genes: ubiE (ANPL_03885, A0A858PYZ9)
  a 2-methoxy-6-(all-trans-polyprenyl)benzene-1,4-diol + S-adenosyl-L-methionine = a 5-methoxy-2-methyl-3-(all-trans-polyprenyl)benzene-1,4-diol + S-adenosyl-L-homocysteine + H(+) [RHEA:28286]
  a 2-demethylmenaquinol + S-adenosyl-L-methionine = a menaquinol + S-adenosyl-L-homocysteine + H(+) [RHEA:42640]
Member: 3-demethylubiquinol 3-O-methyltransferase (EC 2.1.1.64); 2-polyprenyl-6-hydroxyphenol methylase (EC 2.1.1.222). Genes: ubiG_2 (ANPL_02305, A0A858PY99)
  a 3-demethylubiquinol + S-adenosyl-L-methionine = a ubiquinol + S-adenosyl-L-homocysteine + H(+) [RHEA:44380]
  a 3-(all-trans-polyprenyl)benzene-1,2-diol + S-adenosyl-L-methionine = a 2-methoxy-6-(all-trans-polyprenyl)phenol + S-adenosyl-L-homocysteine + H(+) [RHEA:31411]
Member: 3-demethoxyubiquinol 3-hydroxylase (EC 1.14.99.60). Genes: coq7 (ANPL_03305, A0A858PYR4)
  a 5-methoxy-2-methyl-3-(all-trans-polyprenyl)benzene-1,4-diol + AH2 + O2 = a 3-demethylubiquinol + A + H2O [RHEA:50908]
Other members. Genes: ANPL_00105 (A0A858PX43), ubiB (ANPL_03130, A0A858PYK5)

Pathway: ubiquinone biosynthesis (cofactor biosynthesis) in Anaplasma platys.
